Myo-inositol biosynthesis in Blastobotrys ciferrii

Class: Polyol metabolism. Proteins placed by automatic annotation (unreviewed entries).

Sub-pathway: myo-inositol from D-glucose 6-phosphate
Step 1 of 2: inositol-3-phosphate synthase (EC 5.5.1.4). Genes: TRICI_003787 (A0A642V261)
  D-glucose 6-phosphate = 1D-myo-inositol 3-phosphate [RHEA:10716]
